Organism: Helianthus annuus
Source: MapMan bin assignment (PLAZA 5.0)

Transcriptional regulator (3):
HanXRQChr06g0172411, HanXRQChr13g0395451, HanXRQChr17g0538181

Monogalactosyldiacylglycerol lipase (1):
HanXRQChr07g0185811

Cytosolic chaperone (3):
HanXRQChr09g0270211 HanXRQChr16g0502311 HanXRQChr16g0502371

Organellar chaperone (3):
HanXRQChr07g0199241, HanXRQChr07g0199481, HanXRQChr14g0448701

MapMan bin: External stimuli response > temperature > heat response
Identifier: 26.4.2
Parent bin: External stimuli response > temperature
Child terms with annotated genes: External stimuli response > temperature > heat response > transcriptional regulator (HsfA1) (3); External stimuli response > temperature > heat response > monogalactosyldiacylglycerol lipase (HIL1) (1); External stimuli response > temperature > heat response > cytosolic chaperone (Hsp101) (3); External stimuli response > temperature > heat response > organellar chaperone (Clp-p/Clp-m) (3)
